Pathway: Pyrimidine metabolism - Aureispira anguillae
KEGG pathway aup00240
Organism: Aureispira anguillae (Prokaryotes > Bacteria > Bacteroidota > Aureispira)
Projected from a reference pathway through KEGG orthologs, so not all of it need apply to this organism.
Only part of this genome's gene assignments is listed here.
Class: Metabolism > Nucleotide metabolism

## Pyrimidine degradation, uracil => beta-alanine, thymine => 3-aminoisobutanoate (module M00046, complete in this genome)
Step 1: Uracil <=> 5,6-Dihydrouracil. 5,6-Dihydrouracil + NAD+ <=> Uracil + NADH + H+ (R00977, EC 1.3.1.1). Catalysed by dihydropyrimidine dehydrogenase (NAD+) subunit PreT: AsAng_0014950; dihydropyrimidine dehydrogenase (NAD+) subunit PreA: AsAng_0014940.
Step 2: 5,6-Dihydrouracil <=> 3-Ureidopropionate. 5,6-Dihydrouracil + H2O <=> 3-Ureidopropionate (R02269, EC 3.5.2.2). Catalysed by dihydropyrimidinase: AsAng_0014980.
Step 3: 3-Ureidopropionate => beta-Alanine. 3-Ureidopropionate + H2O <=> beta-Alanine + CO2 + Ammonia (R00905, EC 3.5.1.6). Catalysed by beta-ureidopropionase: AsAng_0014970.
Step 4: New starting compound: Thymine <=> (R)-5,6-Dihydrothymine. (R)-5,6-Dihydrothymine + NAD+ <=> Thymine + NADH + H+ (R11026, EC 1.3.1.1). Catalysed by dihydropyrimidine dehydrogenase (NAD+) subunit PreT: AsAng_0014950; dihydropyrimidine dehydrogenase (NAD+) subunit PreA: AsAng_0014940.
Step 5: (R)-5,6-Dihydrothymine <=> (R)-3-Ureidoisobutyrate. (R)-5,6-Dihydrothymine + H2O <=> (R)-3-Ureidoisobutyrate (R03055, EC 3.5.2.2). Catalysed by dihydropyrimidinase: AsAng_0014980.
Step 6: (R)-3-Ureidoisobutyrate => (R)-3-Amino-2-methylpropanoate. (R)-3-Ureidoisobutyrate + H2O <=> (R)-3-Amino-2-methylpropanoate + CO2 + Ammonia (R04666, EC 3.5.1.6). Catalysed by beta-ureidopropionase: AsAng_0014970.

## Pyrimidine ribonucleotide biosynthesis, UMP => UDP/UTP,CDP/CTP (module M00052, complete in this genome)
Step 1: UMP <=> UDP. ATP + UMP <=> ADP + UDP (R00158, EC 2.7.4.22). Catalysed by uridylate kinase: AsAng_0053610.
Step 2: UDP <=> UTP. ATP + UDP <=> ADP + UTP (R00156, EC 2.7.4.6). Catalysed by nucleoside-diphosphate kinase: AsAng_0008800.
Step 3: UTP => CTP. ATP + UTP + Ammonia <=> ADP + Orthophosphate + CTP (R00571, EC 6.3.4.2). Catalysed by CTP synthase: AsAng_0060230. Alternatively: ATP + UTP + L-Glutamine + H2O <=> ADP + Orthophosphate + CTP + L-Glutamate (R00573, EC 6.3.4.2). Catalysed by CTP synthase: AsAng_0060230.
Step 4: CTP <=> CDP. ATP + CDP <=> ADP + CTP (R00570, EC 2.7.4.6). Catalysed by nucleoside-diphosphate kinase: AsAng_0008800.

## Deoxyribonucleotide biosynthesis, ADP/GDP/CDP/UDP => dATP/dGTP/dCTP/dUTP (module M00053, complete in this genome)
Step 1: ADP => dADP. dADP + Thioredoxin disulfide + H2O <=> Thioredoxin + ADP (R02017, EC 1.17.4.1). Catalysed by ribonucleoside-diphosphate reductase alpha chain: AsAng_0023520; ribonucleoside-diphosphate reductase beta chain: AsAng_0023510.
Step 2: dADP => dATP. ATP + dADP <=> ADP + dATP (R01137, EC 2.7.4.6). Catalysed by nucleoside-diphosphate kinase: AsAng_0008800.
Step 3: New starting compound: GDP => dGDP. dGDP + Thioredoxin disulfide + H2O <=> GDP + Thioredoxin (R02019, EC 1.17.4.1). Catalysed by ribonucleoside-diphosphate reductase alpha chain: AsAng_0023520; ribonucleoside-diphosphate reductase beta chain: AsAng_0023510.
Step 4: dGDP => dGTP. ATP + dGDP <=> ADP + dGTP (R01857, EC 2.7.4.6). Catalysed by nucleoside-diphosphate kinase: AsAng_0008800.
Step 5: New starting compound: CDP => dCDP. dCDP + Thioredoxin disulfide + H2O <=> Thioredoxin + CDP (R02024, EC 1.17.4.1). Catalysed by ribonucleoside-diphosphate reductase alpha chain: AsAng_0023520; ribonucleoside-diphosphate reductase beta chain: AsAng_0023510.
Step 6: dCDP <=> dCTP. ATP + dCDP <=> ADP + dCTP (R02326, EC 2.7.4.6). Catalysed by nucleoside-diphosphate kinase: AsAng_0008800.
Step 7: New starting compound: UDP => dUDP. dUDP + Thioredoxin disulfide + H2O <=> Thioredoxin + UDP (R02018, EC 1.17.4.1). Catalysed by ribonucleoside-diphosphate reductase alpha chain: AsAng_0023520; ribonucleoside-diphosphate reductase beta chain: AsAng_0023510.
Step 8: dUDP <=> dUTP. ATP + dUDP <=> ADP + dUTP (R02331, EC 2.7.4.6). Catalysed by nucleoside-diphosphate kinase: AsAng_0008800.

## Pyrimidine deoxyribonucleotide biosynthesis, UDP => dTTP (module M00938, partly present)
Step 1: UDP => dUDP. Reaction R02018 (AsAng_0023520, AsAng_0023510), as in step 7 of module M00053.
Step 2: dUDP <=> dUTP. Reaction R02331 (AsAng_0008800), as in step 8 of module M00053.
Step 3: dUTP => dUMP. dUTP + H2O <=> dUMP + Diphosphate (R02100, EC 3.6.1.23). Catalysed by dUTP diphosphatase: AsAng_0055730.
Step 4: dUMP => dTMP. dUMP + 5,10-Methylenetetrahydrofolate <=> Dihydrofolate + dTMP (R02101, EC 2.1.1.45). Catalysed by thymidylate synthase: AsAng_0006450.
Step 5: dTMP => dTDP. Reaction R02094.
Step 6: dTDP <=> dTTP. ATP + dTDP <=> ADP + dTTP (R02093, EC 2.7.4.6). Catalysed by nucleoside-diphosphate kinase: AsAng_0008800.

## Further reactions
  L-Glutamine => Carbamoyl phosphate. 2 ATP + L-Glutamine + HCO3- + H2O <=> 2 ADP + Orthophosphate + L-Glutamate + Carbamoyl phosphate (R00575, EC 6.3.5.5). Catalysed by carbamoyl-phosphate synthase large subunit: AsAng_0046850; carbamoyl-phosphate synthase small subunit: AsAng_0046840.
  (S)-Dihydroorotate <=> Orotate. (S)-Dihydroorotate + Fumarate <=> Orotate + Succinate (R01867, EC 1.3.98.1). Catalysed by dihydroorotate dehydrogenase (fumarate): AsAng_0001900.
  Uracil => UMP. UMP + Diphosphate <=> Uracil + 5-Phospho-alpha-D-ribose 1-diphosphate (R00966, EC 2.4.2.9). Catalysed by uracil phosphoribosyltransferase: AsAng_0035880.
  UMP => Uridine. UMP + H2O <=> Uridine + Orthophosphate (R00963, EC 3.1.3.5). Catalysed by 5'-nucleotidase: AsAng_0063500; 5'/3'-nucleotidase: AsAng_0004250.
  Uracil <=> Pseudouridine 5'-phosphate. Uracil + D-Ribose 5-phosphate <=> Pseudouridine 5'-phosphate + H2O (R01055, EC 4.2.1.70). Catalysed by pseudouridylate synthase: AsAng_0057450.
  Uridine <=> Uracil. Uridine + Orthophosphate <=> Uracil + alpha-D-Ribose 1-phosphate (R01876, EC 2.4.2.3). Catalysed by uridine phosphorylase: AsAng_0007900.
  dUMP => Deoxyuridine. dUMP + H2O <=> Deoxyuridine + Orthophosphate (R02102, EC 3.1.3.5). Catalysed by 5'-nucleotidase: AsAng_0063500; 5'/3'-nucleotidase: AsAng_0004250.
  Deoxyuridine <=> Uracil. Deoxyuridine + Orthophosphate <=> Uracil + 2-Deoxy-D-ribose 1-phosphate (R02484, EC 2.4.2.3). Catalysed by uridine phosphorylase: AsAng_0007900.
  dTMP => Thymidine. dTMP + H2O <=> Thymidine + Orthophosphate (R01569, EC 3.1.3.5). Catalysed by 5'-nucleotidase: AsAng_0063500; 5'/3'-nucleotidase: AsAng_0004250.
  Cytosine => Uracil. Cytosine + H2O <=> Uracil + Ammonia (R00974, EC 3.5.4.1). Catalysed by cytosine/creatinine deaminase: AsAng_0011300.
  CMP => Cytidine. CMP + H2O <=> Cytidine + Orthophosphate (R00511, EC 3.1.3.5). Catalysed by 5'-nucleotidase: AsAng_0063500; 5'/3'-nucleotidase: AsAng_0004250.
  CMP <=> CDP. ATP + CMP <=> ADP + CDP (R00512, EC 2.7.4.25). Catalysed by CMP/dCMP kinase: AsAng_0024690.
  dCMP => Deoxycytidine. dCMP + H2O <=> Deoxycytidine + Orthophosphate (R01664, EC 3.1.3.5). Catalysed by 5'-nucleotidase: AsAng_0063500; 5'/3'-nucleotidase: AsAng_0004250.
  Deoxycytidine => dCMP. ATP + Deoxycytidine <=> ADP + dCMP (R01666, EC 2.7.1.74). Catalysed by deoxyadenosine/deoxycytidine kinase: AsAng_0009090.
  dCMP <=> dCDP. ATP + dCMP <=> ADP + dCDP (R01665, EC 2.7.4.25). Catalysed by CMP/dCMP kinase: AsAng_0024690.
  2'-Deoxy-5-hydroxymethylcytidine-5'-diphosphate => 2'-Deoxy-5-hydroxymethylcytidine-5'-triphosphate. 2'-Deoxy-5-hydroxymethylcytidine-5'-diphosphate + ATP <=> 2'-Deoxy-5-hydroxymethylcytidine-5'-triphosphate + ADP (R00139, EC 2.7.4.6). Catalysed by nucleoside-diphosphate kinase: AsAng_0008800.
  Deoxycytidine => Deoxyuridine. Deoxycytidine + H2O <=> Deoxyuridine + Ammonia (R02485, EC 3.5.4.5). Catalysed by cytidine deaminase: AsAng_0004380.
  dCTP => dUTP. dCTP + H2O <=> dUTP + Ammonia (R02325, EC 3.5.4.13). Catalysed by dCTP deaminase: AsAng_0020110.
  Cytidine => Uridine. Cytidine + H2O <=> Uridine + Ammonia (R01878, EC 3.5.4.5). Catalysed by cytidine deaminase: AsAng_0004380.
  5-Methylcytosine => Thymine. 5-Methylcytosine + H2O <=> Thymine + Ammonia (R01411, EC 3.5.4.1). Catalysed by cytosine/creatinine deaminase: AsAng_0011300.
  3'-UMP => Uridine. 3'-UMP + H2O <=> Uridine + Orthophosphate (R01877, EC 3.1.3.6). Catalysed by 5'/3'-nucleotidase: AsAng_0004250.
  3'-CMP => Cytidine. 3'-CMP + H2O <=> Cytidine + Orthophosphate (R02370, EC 3.1.3.6). Catalysed by 5'/3'-nucleotidase: AsAng_0004250.

## Modules complete in this genome
  Pyrimidine degradation, uracil => beta-alanine, thymine => 3-aminoisobutanoate (M00046)
  Pyrimidine ribonucleotide biosynthesis, UMP => UDP/UTP,CDP/CTP (M00052)
  Deoxyribonucleotide biosynthesis, ADP/GDP/CDP/UDP => dATP/dGTP/dCTP/dUTP (M00053)
